A KEGG organism pathway
Organism: Halorhabdus sp. BNX81 (Prokaryotes > Archaea > Methanobacteriota > Halorhabdus)
The steps and any description are KEGG's general ones. This genome's genes are matched to them by orthology.

[Interactions and regulation (reference wiring, genes placed by orthology)]
* Orthophosphate is linked to the complex of pstB/pstB2 + pstA/pstA2 + pstC/pstC2 + pstS/pstS2 (relation type not given).
* Molybdate/Tungstate is linked to the complex of cysU + modA (relation type not given).
* Thiamine is linked to the complex of thiQ + thiP (relation type not given).
* Fe3+ is linked to the complex of afuC + afuB + afuA (relation type not given).
* Urea is linked to the complex of livF + livM + livH + livK (relation type not given).
* D-Glucose/D-Mannose is linked to ugpB (relation type not given).
* AI-2/D-Ribose/D-Xylose is linked to the complex of rbsA + araH (relation type not given).
* Cobalt ion is linked to the complex of cbiQ + cbiM + cbiO (relation type not given).
* Nickel is linked to the complex of cbiQ + cbiM + cbiO (relation type not given).

[Genes]
* cbiO (HBNXHr_1470): cobalt/nickel transport system ATP-binding protein [K02006]
* cbiM (HBNXHr_1472): cobalt/nickel transport system permease protein [K02007]
* cbiQ (HBNXHr_1471): cobalt/nickel transport system permease protein [K02008]
* afuC (HBNXHr_2606): ABC-type Fe3 transport system, ATPase component [K02010; EC 7.2.2.7]
* afuB (HBNXHr_2605): iron(III) transport system permease protein [K02011]
* afuA (HBNXHr_2604): iron(III) transport system substrate-binding protein [K02012]
* pstB (HBNXHr_0025): ABC-type phosphate transport system, ATPase component [K02036; EC 7.3.2.1]
* pstB2 (HBNXHr_0693): ABC-type phosphate transport system, ATPase component [K02036; EC 7.3.2.1]
* pstC (HBNXHr_0027): phosphate transport system permease protein [K02037]
* pstC2 (HBNXHr_0691): phosphate transport system permease protein [K02037]
* pstA (HBNXHr_0026): phosphate transport system permease protein [K02038]
* pstA2 (HBNXHr_0692): phosphate transport system permease protein [K02038]
* pstS (HBNXHr_0028): phosphate transport system substrate-binding protein [K02040]
* pstS2 (HBNXHr_0690): phosphate transport system substrate-binding protein [K02040]
* thiQ (HBNXHr_1175): ABC-type spermidine/putrescine transport system,ATPase component [K02062; EC 7.6.2.15]
* thiP (HBNXHr_1176): thiamine transport system permease protein [K02063]
* araH (HBNXHr_0496): ribose transport system permease protein [K10440]
* rbsA (HBNXHr_0497): ABC-type sugar transport system, ATPase component [K10441; EC 7.5.2.7]
* mdlB3 (HBNXHr_0472): ABC-type multidrug transport system, ATPase and permease component [K11085; EC 7.5.2.6]
* livK (HBNXHr_2212): urea transport system substrate-binding protein [K11959]
* livH (HBNXHr_2213): urea transport system permease protein [K11960]
* livM (HBNXHr_2214): urea transport system permease protein [K11961]
* livF (HBNXHr_2216): urea transport system ATP-binding protein [K11963]
* modA (HBNXHr_0569): molybdate/tungstate transport system substrate-binding protein [K15495]
* cysU (HBNXHr_0570): molybdate/tungstate transport system permease protein [K15496]
* ugpB (HBNXHr_0747): glucose/mannose transport system substrate-binding protein [K17315]
* nosY3 (HBNXHr_1599): Cu-processing system permease protein [K19341]

Name of this pathway: ABC transporters - Halorhabdus sp. BNX81
KEGG pathway habn02010
Class: Environmental Information Processing > Membrane transport

The ATP-binding cassette (ABC) transporters form one of the largest known protein families, and are widespread in bacteria, archaea, and eukaryotes. They couple ATP hydrolysis to active transport of a wide variety of substrates such as ions, sugars, lipids, sterols, peptides, proteins, and drugs. The structure of a prokaryotic ABC transporter usually consists of three components; typically two integral membrane proteins each having six transmembrane segments, two peripheral proteins that bind and hydrolyze ATP, and a periplasmic (or lipoprotein) substrate-binding protein. Many of the genes for the three components form operons as in fact observed in many bacterial and archaeal genomes. On the other hand, in a typical eukaryotic ABC transporter, the membrane spanning protein and the ATP-binding protein are fused, forming a multi-domain protein with the membrane-spanning domain (MSD) and the nucleotide-binding domain (NBD).
